Glycerophospholipid metabolism in Nocardiopsis aegyptia

Class: Membrane lipid metabolism. Proteins placed by automatic annotation (unreviewed entries).

Member: glycerol-3-phosphate dehydrogenase [NAD(P)(+)] (EC 1.1.1.94); glycerol-3-phosphate dehydrogenase (NAD(+)) (EC 1.1.1.8). Genes: gpsA (HNR10_002006, A0A7Z0JA72)
  sn-glycerol 3-phosphate + NAD(+) = dihydroxyacetone phosphate + NADH + H(+) [RHEA:11092]
  sn-glycerol 3-phosphate + NADP(+) = dihydroxyacetone phosphate + NADPH + H(+) [RHEA:11096]
